One carbon pool by folate in Leptospira sp. mild_001
Subsystem of 2838238.5 (emmamglass/PATHGENN), a genome-scale metabolic model of Leptospira sp. mild_001. It holds 14 reactions and 11 genes.
The model file names no subsystems; reactions are grouped by the subsystem or pathway that their identifiers have in BiGG, VMH, KEGG or MetaCyc, so a group may be only a fragment of its pathway.
Gene identifiers with a prefix, such as plu:plu4830, appear to be sequence matches in KEGG and can belong to other species.

- 10-Formyltetrahydrofolate + L-Methionyl-tRNA <-> Tetrahydrofolate + N-Formylmethionyl-tRNA + H+ in the cytosol. 10-Formyltetrahydrofolate:L-methionyl-tRNA N-formyltransferase (EC 2.1.2.9), encoded by plu:plu4830 or lil:LA_2396 or eat:EAT1b_2867.
- 2 H+ + Tetrahydrofolate + N-Formyl-GAR <-> H2O + 5-10-Methenyltetrahydrofolate + GAR in the cytosol. N2-Formyl-N1-(5-phospho-D-ribosyl)glycinamide formyltransferase (EC 2.1.2.2), encoded by lil:LA_4266 or lil:LA_2282.
- H+ + 10-Formyltetrahydrofolate <-> H2O + 5-10-Methenyltetrahydrofolate in the cytosol. Methenyltetrahydrofolate Cyclohydrolase (EC 3.5.4.9), encoded by lil:LA_1865.
- NADPH + 5-10-Methenyltetrahydrofolate <-> NADP + 5-10-Methylenetetrahydrofolate in the cytosol. Methylenetetrahydrofolate Dehydrogenase (Nadp+) (EC 1.5.1.5), encoded by lil:LA_1865.
- NADH + H+ + 5-10-Methylenetetrahydrofolate <-> 5-Methyltetrahydrofolate + NAD in the cytosol. 5-Methyltetrahydrofolate:Nad+ Oxidoreductase (EC 1.5.1.20), encoded by bbar:RHAL1_02630 or lil:LB_002.
- NADPH + H+ + 5-10-Methylenetetrahydrofolate <-> NADP + 5-Methyltetrahydrofolate in the cytosol. 5,10-methylenetetrahydrofolate reductase (FADH)-(NADP) (EC 1.5.1.20), encoded by bbar:RHAL1_02630 or lil:LB_002.
- Folate + 2 NADPH + 2 H+ <-> 2 NADP + Tetrahydrofolate in the cytosol. 5,6,7,8-Tetrahydrofolate:Nadp+ Oxidoreductase (EC 1.5.1.3), encoded by pmo:Pmob_0026.
- NADP + Tetrahydrofolate <-> NADPH + H+ + Dihydrofolate in the cytosol. 5,6,7,8-tetrahydrofolate:NADP+ oxidoreductase (EC 1.5.1.3), encoded by pmo:Pmob_0026.
- NAD + Dihydrofolate <-> NADH + H+ + Folate in the cytosol. Dihydrofolate:NAD+ oxidoreductase (EC 1.5.1.3), encoded by pmo:Pmob_0026.
- 2 NAD + Tetrahydrofolate <-> 2 NADH + 2 H+ + Folate in the cytosol. 5,6,7,8-Tetrahydrofolate:NAD+ oxidoreductase (EC 1.5.1.3), encoded by pmo:Pmob_0026.
- NADP + Dihydrofolate <-> NADPH + H+ + Folate in the cytosol. Dihydrofolate:NADP+ oxidoreductase (EC 1.5.1.3), encoded by pmo:Pmob_0026.
- NADH + H+ + Dihydrofolate <-> NAD + Tetrahydrofolate in the cytosol. 5,6,7,8-Tetrahydrofolate:NAD+ oxidoreductase (EC 1.5.1.3), encoded by pmo:Pmob_0026.
- 5-Formyltetrahydrofolate + H+ -> 5-10-Methenyltetrahydrofolate + H2O in the cytosol. RXN-6321 (EC 2.1.2.10), encoded by lil:LA_0362.
- ATP + 5-Formyltetrahydrofolate -> ADP + Phosphate + 5-10-Methenyltetrahydrofolate in the cytosol. 5-Formyltetrahydrofolate Cyclo-Ligase (EC 6.3.3.2), encoded by lil:LA_1247.

Genes: plu:plu4830, lil:LA_2396, eat:EAT1b_2867, bbar:RHAL1_02630, lil:LB_002, lil:LA_0362, lil:LA_1865, lil:LA_4266, lil:LA_2282, lil:LA_1247, pmo:Pmob_0026